A KEGG organism pathway
Organism: Allofrancisella heilbronnii W12-1067
Genes are placed on KEGG's reference pathway by orthology. The organism may not use every step.
Only part of this genome's gene assignments is listed here.

Reactions:
- L-Glutamate => L-Glutamyl-tRNA(Glu). tRNA(Glu) + L-Glutamate + ATP <=> L-Glutamyl-tRNA(Glu) + Diphosphate + AMP (R05578, EC 6.1.1.17). Catalysed by glutamyl-tRNA synthetase: gltX (FRA_00875).
- L-Glutamyl-tRNA(Glu) => (S)-4-Amino-5-oxopentanoate. L-Glutamyl-tRNA(Glu) + NADPH + H+ <=> (S)-4-Amino-5-oxopentanoate + tRNA(Glu) + NADP+ (R04109, EC 1.2.1.70). Catalysed by glutamyl-tRNA reductase: FRA_06480.
- 5-Aminolevulinate => Porphobilinogen. 2 5-Aminolevulinate <=> Porphobilinogen + 2 H2O (R00036, EC 4.2.1.24). Catalysed by porphobilinogen synthase: hemB (FRA_05450).
- Coproporphyrinogen III => Protoporphyrinogen IX. Coproporphyrinogen III + Oxygen <=> Protoporphyrinogen IX + 2 CO2 + 2 H2O (R03220, EC 1.3.3.3). Catalysed by coproporphyrinogen III oxidase: hemF (FRA_04750).

Name of this pathway: Porphyrin metabolism - Allofrancisella heilbronnii W12-1067
KEGG pathway ahei00860
Class: Metabolism > Metabolism of cofactors and vitamins
